Pyridoxine 5'-phosphate biosynthesis in Insolitispirillum peregrinum

Class: Cofactor biosynthesis. Proteins placed by automatic annotation (unreviewed entries).

Sub-pathway: pyridoxine 5'-phosphate from D-erythrose 4-phosphate
Step 4 of 5: 4-hydroxythreonine-4-phosphate dehydrogenase (EC 1.1.1.262). Genes: pdxA (SAMN05421779_103286, A0A1N7LEY2)
  4-(phosphooxy)-L-threonine + NAD(+) = 3-amino-2-oxopropyl phosphate + CO2 + NADH [RHEA:32275]
Step 5 of 5: pyridoxine 5'-phosphate synthase (EC 2.6.99.2). Genes: pdxJ (SAMN05421779_101404, A0A1N7INR1)
  3-amino-2-oxopropyl phosphate + 1-deoxy-D-xylulose 5-phosphate = pyridoxine 5'-phosphate + phosphate + 2 H2O + H(+) [RHEA:15265]
